Organism: Xanthomonas populi. Proteins placed by automatic annotation (unreviewed entries).

Sub-pathway: 2,5-dioxopentanoate from D-glucarate
Step 1 of 2: glucarate dehydratase (EC 4.2.1.40). Genes: gudD (XpopCFBP1817_09650, A0A2S7EPR8)
  D-glucarate = 5-dehydro-4-deoxy-D-glucarate + H2O [RHEA:14573]
Step 2 of 2: 5-dehydro-4-deoxyglucarate dehydratase (EC 4.2.1.41). Genes: kdgD (XpopCFBP1817_09665, A0A2S7EPU4)
  5-dehydro-4-deoxy-D-glucarate + H(+) = 2,5-dioxopentanoate + CO2 + H2O [RHEA:24608]

Pathway: D-glucarate degradation (carbohydrate acid metabolism) in Xanthomonas populi.
